Pathway: Amino sugar and nucleotide sugar metabolism - Legionella jordanis
KEGG pathway ljr00520
Organism: Legionella jordanis (Prokaryotes > Bacteria > other Gammaproteobacteria > Legionella)
Derived from the reference map by orthology, which does not show that the pathway is active here.
Class: Metabolism > Glycan biosynthesis and metabolism

[UDP-MurNAc biosynthesis, Fru-6P => UDP-MurNAc (module M00995, complete in this genome)]
(1) D-Fructose 6-phosphate => D-Glucosamine 6-phosphate. L-Glutamine + D-Fructose 6-phosphate <=> L-Glutamate + D-Glucosamine 6-phosphate (R00768, EC 2.6.1.16). Catalysed by glutamine---fructose-6-phosphate transaminase (isomerizing): glmS (NCTC11533_02735).
(2) D-Glucosamine 6-phosphate <=> alpha-D-Glucosamine 1-phosphate. alpha-D-Glucosamine 1-phosphate <=> D-Glucosamine 6-phosphate (R02060, EC 5.4.2.10). Catalysed by phosphoglucosamine mutase: msrA_2 (NCTC11533_02666).
(3) alpha-D-Glucosamine 1-phosphate => N-Acetyl-alpha-D-glucosamine 1-phosphate. Acetyl-CoA + alpha-D-Glucosamine 1-phosphate <=> CoA + N-Acetyl-alpha-D-glucosamine 1-phosphate (R05332, EC 2.3.1.157). Catalysed by bifunctional UDP-N-acetylglucosamine pyrophosphorylase / glucosamine-1-phosphate N-acetyltransferase: glmU (NCTC11533_00072).
(4) N-Acetyl-alpha-D-glucosamine 1-phosphate => UDP-N-acetyl-alpha-D-glucosamine. UTP + N-Acetyl-alpha-D-glucosamine 1-phosphate <=> Diphosphate + UDP-N-acetyl-alpha-D-glucosamine (R00416, EC 2.7.7.23). Catalysed by bifunctional UDP-N-acetylglucosamine pyrophosphorylase / glucosamine-1-phosphate N-acetyltransferase: glmU.
(5) UDP-N-acetyl-alpha-D-glucosamine => UDP-N-acetyl-3-(1-carboxyvinyl)-D-glucosamine. Phosphoenolpyruvate + UDP-N-acetyl-alpha-D-glucosamine <=> UDP-N-acetyl-3-(1-carboxyvinyl)-D-glucosamine + Orthophosphate (R00660, EC 2.5.1.7). Catalysed by UDP-N-acetylglucosamine 1-carboxyvinyltransferase: murA (NCTC11533_01064).
(6) UDP-N-acetyl-3-(1-carboxyvinyl)-D-glucosamine => UDP-N-acetylmuramate. UDP-N-acetylmuramate + NAD+ <=> UDP-N-acetyl-3-(1-carboxyvinyl)-D-glucosamine + NADH + H+ (R03191, EC 1.3.1.98). Catalysed by UDP-N-acetylmuramate dehydrogenase: murB (NCTC11533_02577). Alternatively: UDP-N-acetylmuramate + NADP+ <=> UDP-N-acetyl-3-(1-carboxyvinyl)-D-glucosamine + NADPH + H+ (R03192, EC 1.3.1.98). Catalysed by UDP-N-acetylmuramate dehydrogenase: murB.

[UDP-Glc biosynthesis, Glc => UDP-Glc (module M00549, complete in this genome)]
(1) alpha-D-Glucose => alpha-D-Glucose 6-phosphate. ATP + alpha-D-Glucose <=> ADP + alpha-D-Glucose 6-phosphate (R01786, EC 2.7.1.2). Catalysed by glucokinase: glk (NCTC11533_01589).
(2) alpha-D-Glucose 6-phosphate <=> D-Glucose 1-phosphate. D-Glucose 1-phosphate <=> alpha-D-Glucose 6-phosphate (R00959, EC 5.4.2.2). Catalysed by phosphomannomutase / phosphoglucomutase: manB (NCTC11533_00397).
(3) D-Glucose 1-phosphate <=> UDP-glucose. UTP + D-Glucose 1-phosphate <=> Diphosphate + UDP-glucose (R00289, EC 2.7.7.9). Catalysed by UTP--glucose-1-phosphate uridylyltransferase: galU_1 (NCTC11533_00959), galU_2 (NCTC11533_02028).

[GDP-Man biosynthesis, Fru-6P => GDP-Man (module M01000, complete in this genome)]
(1) D-Fructose 6-phosphate <=> D-Mannose 6-phosphate. D-Mannose 6-phosphate <=> D-Fructose 6-phosphate (R00772, EC 5.3.1.8). Catalysed by mannose-1-phosphate guanylyltransferase / mannose-6-phosphate isomerase: cpsB (NCTC11533_01951).
(2) D-Mannose 6-phosphate <=> D-Mannose 1-phosphate (R01818, EC 5.4.2.8). Catalysed by phosphomannomutase / phosphoglucomutase: manB.
(3) D-Mannose 1-phosphate <=> GDP-mannose. GTP + D-Mannose 1-phosphate <=> Diphosphate + GDP-mannose (R00885, EC 2.7.7.13). Catalysed by mannose-1-phosphate guanylyltransferase / mannose-6-phosphate isomerase: cpsB.

[UDP-GlcA/GalA biosynthesis, UDP-Glc => UDP-GlcA => UDP-GalA (module M00999, complete in this genome)]
(1) UDP-glucose => UDP-glucuronate. UDP-glucose + H2O + 2 NAD+ <=> UDP-glucuronate + 2 NADH + 2 H+ (R00286, EC 1.1.1.22). Catalysed by UDPglucose 6-dehydrogenase: ugd_1 (NCTC11533_00958), ugd_2 (NCTC11533_02016).
(2) UDP-glucuronate <=> UDP-D-galacturonate (R01385, EC 5.1.3.6). Catalysed by UDP-glucuronate 4-epimerase: capI (NCTC11533_01085).

[UDP-MurNAc biosynthesis, anhMurNAc => UDP-MurNAc (module M00996, partly present)]
(1) 1,6-Anhydro-N-acetyl-beta-muramate => N-Acetylmuramic acid 6-phosphate. ATP + 1,6-Anhydro-N-acetyl-beta-muramate + H2O <=> ADP + N-Acetylmuramic acid 6-phosphate (R12755, EC 2.7.1.170). Catalysed by anhydro-N-acetylmuramic acid kinase: anmK (NCTC11533_01333).
(2) N-Acetylmuramic acid 6-phosphate => N-Acetylmuramate. Reaction R11785. No gene is listed for this step.
(3) N-Acetylmuramate => N-Acetylmuramic acid alpha-1-phosphate. N-Acetylmuramate + ATP <=> N-Acetylmuramic acid alpha-1-phosphate + ADP (R11024, EC 2.7.1.221). Catalysed by N-acetylmuramate 1-kinase: NCTC11533_00231.
(4) N-Acetylmuramic acid alpha-1-phosphate => UDP-N-acetylmuramate. N-Acetylmuramic acid alpha-1-phosphate + UTP <=> UDP-N-acetylmuramate + Diphosphate (R11025, EC 2.7.7.99). Catalysed by N-acetyl-alpha-D-muramate 1-phosphate uridylyltransferase: rmlA1 (NCTC11533_00230).

[Further reactions]
  UDP-N-acetyl-alpha-D-glucosamine <=> UDP-N-acetyl-D-mannosamine (R00420, EC 5.1.3.14). Catalysed by UDP-N-acetylglucosamine 2-epimerase (non-hydrolysing): wecB_1 (NCTC11533_01383).
  Chitin => N-Acetyl-D-glucosamine. Chitin + H2O <=> N-Acetyl-D-glucosamine + Chitin (R01206, EC 3.2.1.14). Catalysed by chitinase: NCTC11533_01015, chiA (NCTC11533_02547).
  N-Acetyl-D-glucosamine => N-Acetyl-alpha-D-glucosamine 1-phosphate. N-Acetyl-D-glucosamine + ATP <=> N-Acetyl-alpha-D-glucosamine 1-phosphate + ADP (R08968, EC 2.7.1.162, 2.7.1.-). Catalysed by N-acetylmuramate 1-kinase: NCTC11533_00231.
  Chitin => Chitobiose. Chitin + H2O <=> Chitobiose + Chitin (R02334, EC 3.2.1.14). Catalysed by chitinase: NCTC11533_01015, chiA.
  Chitobiose => N-Acetyl-D-glucosamine. Chitobiose + H2O <=> 2 N-Acetyl-D-glucosamine (R00022, EC 3.2.1.52). Catalysed by beta-N-acetylhexosaminidase: ybbD (NCTC11533_00023), bglX (NCTC11533_01081).
  alpha-D-Glucose 6-phosphate <=> beta-D-Fructose 6-phosphate (R02740, EC 5.3.1.9). Catalysed by glucose-6-phosphate isomerase: pgi (NCTC11533_01911).
  alpha-D-Glucose 6-phosphate <=> D-Fructose 6-phosphate (R13199, EC 5.3.1.9). Catalysed by glucose-6-phosphate isomerase: pgi.
  D-Glucose 1-phosphate => dTDP-glucose. dTTP + D-Glucose 1-phosphate <=> Diphosphate + dTDP-glucose (R02328, EC 2.7.7.24). Catalysed by glucose-1-phosphate thymidylyltransferase: rmlA2 (NCTC11533_01918).

[Modules complete in this genome]
  UDP-Glc biosynthesis, Glc => UDP-Glc (M00549)
  UDP-GlcNAc biosynthesis, prokaryotes, Fru-6P => UDP-GlcNAc (M00909)
  UDP-MurNAc biosynthesis, Fru-6P => UDP-MurNAc (M00995)
  UDP-GlcA/GalA biosynthesis, UDP-Glc => UDP-GlcA => UDP-GalA (M00999)
  GDP-Man biosynthesis, Fru-6P => GDP-Man (M01000)
